Signaling by NTRKs

Organism: Drosophila melanogaster
Source: Reactome R-DME-166520; GO: neurotrophin TRK receptor signaling pathway (GO:0048011)

Inferred computationally, by protein orthology, from the curated human pathway; names of forms and residue numbers follow that pathway's proteins.

References, PMID: 12671646, 16062169, 22367796, 19927149, 10833508, 17686986, 23254191, 25619719, 12787574, 11253356, 24034695, 11114882

Part of: Signaling by Receptor Tyrosine Kinases
Sub-pathways:
- Signaling by NTRK1 (TRKA)

Members (sub-pathways included) (31): 14-3-3zeta, AP-1-2beta, AP-2alpha, AP-2mu, AP-2sigma, CG8407, Chc, Chd3, Clc, CrebB, Dsor1, EndoA, JIL-1, MAPk-Ak2, Mi-2, Mkp3, Raf, Rap1, Ras85D, Rgl, Rho1, S6kII, Shc, Sos, drk, nab, p38a, p38b, p38c, rl, sr